Organism: Arabidopsis thaliana
Source: MapMan bin assignment (PLAZA 5.0)

Genes assigned to this bin (3):
- CYP94B1 (cytochrome P450, family 94, subfamily B, polypeptide 1)
- CYP94B2 (cytochrome P450, family 94, subfamily B, polypeptide 2)
- CYP94B3 (cytochrome P450, family 94, subfamily B, polypeptide 3)

MapMan bin: Phytohormone action > jasmonic acid > conjugation and degradation > jasmonoyl-amino acid hydroxylase
Identifier: 11.7.3.4
Parent bin: Phytohormone action > jasmonic acid > conjugation and degradation
